Organism: Sunxiuqinia elliptica. Proteins placed by automatic annotation (unreviewed entries).

Sub-pathway: CoA from (R)-pantothenate
Step 1 of 5: pantothenate kinase (EC 2.7.1.33). Genes: coaX (SAMN05216283_101212, A0A1I2ASG9), coaX (SAMN05216283_102349, A0A1I2F3E2)
  (R)-pantothenate + ATP = (R)-4'-phosphopantothenate + ADP + H(+) [RHEA:16373]
Step 3 of 5: phosphopantothenoylcysteine decarboxylase (EC 4.1.1.36); phosphopantothenate--cysteine ligase (CTP) (EC 6.3.2.5). Genes: coaBC (SAMN05216283_11739, A0A1I2M0J2)
  N-[(R)-4-phosphopantothenoyl]-L-cysteine + H(+) = (R)-4'-phosphopantetheine + CO2 [RHEA:16793]
  (R)-4'-phosphopantothenate + L-cysteine + CTP = N-[(R)-4-phosphopantothenoyl]-L-cysteine + CMP + diphosphate + H(+) [RHEA:19397]
Step 4 of 5: pantetheine-phosphate adenylyltransferase (EC 2.7.7.3). Genes: coaD (SAMN05216283_11126, A0A1I2K8U7)
  (R)-4'-phosphopantetheine + ATP + H(+) = 3'-dephospho-CoA + diphosphate [RHEA:19801]
Step 5 of 5: dephospho-CoA kinase (EC 2.7.1.24). Genes: coaE (SAMN05216283_10698, A0A1I2INS5)
  3'-dephospho-CoA + ATP = ADP + CoA + H(+) [RHEA:18245]

Pathway: coenzyme A biosynthesis (cofactor biosynthesis) in Sunxiuqinia elliptica.
